Organism: Manihot esculenta
Source: MapMan bin assignment (MapMan store resource 540)

Genes assigned to this bin (7):
LOC110604516, LOC110606598, LOC110611865, LOC110616011, LOC110628299, manes.13g052200, manes.s064700

MapMan bin: Cell wall organisation > hemicellulose > xyloglucan > biosynthesis > 1,4-beta-glucan synthase (CSLC)
Identifier: 21.2.1.1.1
Parent bin: Cell wall organisation > hemicellulose > xyloglucan > biosynthesis
